Siroheme biosynthesis in Thalassospira lohafexi

Class: Porphyrin-containing compound metabolism. Proteins placed by automatic annotation (unreviewed entries).

Sub-pathway: sirohydrochlorin from precorrin-2
Step 1 of 1: precorrin-2 dehydrogenase (EC 1.3.1.76). Genes: COO92_13170 (A0A2N3L4J1)
  precorrin-2 + NAD(+) = sirohydrochlorin + NADH + 2 H(+) [RHEA:15613]

Not placed at a step:
Other members. Genes: COO92_10340 (A0A2N3L613), cobA (COO92_07940, A0A2N3L7I8)
